A KEGG organism pathway
Organism: Streptomonospora nanhaiensis (Prokaryotes > Bacteria > Actinomycetota > Streptomonospora)
Genes are placed on KEGG's reference pathway by orthology. The organism may not use every step.

Interactions and regulation (reference wiring, genes placed by orthology):
- OUQ99_25560 [MMAB] activates Cob(II)alamin by binding.
- Cobamide coenzyme activates scpA/OUQ99_02030 [MUT].
- Cobamide coenzyme binds meaB.
- meaB binds scpA/OUQ99_02030 [MUT].

Genes:
- OUQ99_25560: cob(I)yrinic acid a,c-diamide adenosyltransferase [K00798; EC 2.5.1.17]
- meaB (OUQ99_02040): methylmalonyl Co-A mutase-associated GTPase MeaB [K07588; EC 3.6.5.-]
- meaB (OUQ99_25490): methylmalonyl Co-A mutase-associated GTPase MeaB [K07588; EC 3.6.5.-]
- OUQ99_02030: methylmalonyl-CoA mutase subunit beta [K01847; EC 5.4.99.2]
- scpA (OUQ99_02035): methylmalonyl-CoA mutase [K01847; EC 5.4.99.2]
- metH (OUQ99_19670): methionine synthase [K00548; EC 2.1.1.13]

Name of this pathway: Cobalamin transport and metabolism - Streptomonospora nanhaiensis
KEGG pathway snah04980
Class: Organismal Systems > Digestive system
